Clusters of the STRING functional association network
Organism: Vibrio natriegens
Each line gives the genes, then the name.

ANQ21705.1, ANQ21706.1, ANQ21707.1, prpB, ANQ21709.1 -> Propionate metabolic process
fadA, fadB, ANQ21340.1, fadH, fadJ, ANQ22238.1, fadE, ANQ23707.1, ANQ23948.1, ANQ23949.1, ANQ23950.1, ANQ23975.1, ANQ23976.1, ANQ23977.1, ANQ23978.1, ANQ23979.1, ANQ23983.1, ANQ23984.1, ANQ24897.1, ANQ23985.1, fabG-2, ANQ24105.1, ANQ24314.1, ANQ24358.1, ANQ24359.1, ANQ24360.1, ANQ24361.1, ANQ24363.1, ANQ24364.1, ANQ24365.1, ANQ24366.1, ANQ24469.1, ANQ24470.1, ANQ24496.1, ANQ24681.1, ANQ24694.1, ANQ24695.1 -> Mixed, incl. Valine, leucine and isoleucine degradation, and Electron transfer flavoprotein domain
fadA, fadB, ANQ21340.1, fadJ, ANQ22238.1, fadE, ANQ23707.1, ANQ23975.1, ANQ23976.1, ANQ23977.1, ANQ23978.1, ANQ23979.1, ANQ23983.1, ANQ23984.1, ANQ24897.1, ANQ23985.1, fabG-2, ANQ24358.1, ANQ24359.1, ANQ24360.1, ANQ24361.1, ANQ24363.1, ANQ24364.1, ANQ24365.1, ANQ24366.1, ANQ24496.1 -> Valine, leucine and isoleucine degradation, and acyl-CoA dehydrogenase activity
fadA, fadB, ANQ21340.1, fadJ, ANQ22238.1, fadE, ANQ23707.1, ANQ23975.1, ANQ23976.1, ANQ23977.1, ANQ23978.1, ANQ23979.1, ANQ24358.1, ANQ24359.1, ANQ24360.1, ANQ24361.1, ANQ24363.1, ANQ24364.1, ANQ24365.1, ANQ24366.1, ANQ24496.1 -> Valine, leucine and isoleucine degradation, and Acyl-CoA dehydrogenase, C-terminal domain
fadA, fadB, ANQ21340.1, fadJ, ANQ22238.1, fadE, ANQ23707.1, ANQ24358.1, ANQ24359.1, ANQ24360.1, ANQ24361.1, ANQ24496.1 -> Lipid oxidation, and Valine catabolic process
fadB, ANQ21340.1, fadJ, ANQ23707.1, ANQ24361.1 -> Caprolactam degradation, and Thiolase, active site
ANQ23976.1, ANQ23978.1, ANQ23979.1, ANQ24363.1, ANQ24364.1 -> methylcrotonoyl-CoA carboxylase complex, and Isovaleryl-CoA dehydrogenase
ANQ23983.1, ANQ23984.1, ANQ24897.1, ANQ23985.1, fabG-2 -> Mixed, incl. Valine catabolic process, and 3-hydroxyisobutyrate dehydrogenase
fadH, ANQ23948.1, ANQ23949.1, ANQ23950.1, ANQ24105.1, ANQ24314.1, ANQ24469.1, ANQ24470.1, ANQ24681.1, ANQ24694.1, ANQ24695.1 -> Electron transfer flavoprotein domain, and Electron-transferring-flavoprotein dehydrogenase activity
ANQ23948.1, ANQ23949.1, ANQ23950.1, ANQ24314.1, ANQ24469.1, ANQ24470.1 -> Electron transfer flavoprotein, alpha/beta-subunit, N-terminal, and Electron transfer flavoprotein-ubiquinone oxidoreductase
AvtA, ilvC, ANQ20219.1, pckA, leuD, leuC, leuB, leuA, ANQ20509.1, IlvH, ANQ20511.1, lipA, lipB, ANQ20833.1, ANQ20938.1, ANQ20939.1, ANQ21054.1, maeA, ANQ22056.1, ANQ22550.1, aceF, AceE, ANQ22575.1, ANQ22576.1, oadG, ppc, ANQ23024.1, ANQ23025.1, ilvD, ilvA, ANQ23468.1, ANQ23470.1, ANQ23592.1, ANQ23650.1, dld, ANQ24301.1, pdhA, ANQ24312.1, ANQ24313.1, pdhA-2, ANQ24324.1, leuA-2, lldD -> Branched-chain amino acid biosynthetic process, and Pyruvate metabolism
AvtA, ilvC, ANQ20219.1, pckA, leuD, leuC, leuB, leuA, ANQ20509.1, IlvH, ANQ20511.1, ANQ21054.1, maeA, ANQ22056.1, AceE, ANQ22575.1, ANQ22576.1, oadG, ppc, ANQ23024.1, ANQ23025.1, ilvD, ilvA, ANQ23468.1, ANQ23470.1, ANQ23592.1, dld, ANQ24301.1, ANQ24324.1, leuA-2, lldD -> Branched-chain amino acid biosynthetic process, and Pyruvate metabolism
rplQ, rplU, rpmA, rplM, rpsI, rpmI, rplT, rpmF, rplS, rpsP, rplI, rpsR, rpsF, rplL, rplJ, rplA, rplK -> Ribosome
AvtA, ilvC, ANQ20219.1, leuD, leuC, leuB, leuA, ANQ20509.1, IlvH, ANQ21054.1, ANQ23024.1, ANQ23025.1, ilvD, ilvA, ANQ24301.1, leuA-2 -> Valine, leucine and isoleucine biosynthesis
ilvC, leuD, leuC, leuB, leuA, ANQ20509.1, IlvH, ANQ23024.1, ANQ23025.1, ilvD, ilvA -> Valine, leucine and isoleucine biosynthesis
ANQ20509.1, IlvH, ANQ23024.1, ANQ23025.1, ilvA -> Acetolactate synthase activity
rplQ, rplU, rpmA, rplM, rpsI, rplS, rpsP, rplL, rplJ, rplA, rplK -> Ribosome
rplM, rpsI, rplL, rplJ, rplA, rplK -> Mixed, incl. Large ribosomal subunit rRNA binding, and Ribosomal protein L7/L12, C-terminal/adaptor protein ClpS-like
pckA, ANQ20511.1, maeA, ANQ22056.1, AceE, ANQ22575.1, ANQ22576.1, oadG, ppc, ANQ23468.1, ANQ23470.1, ANQ23592.1, dld, ANQ24324.1, lldD -> Pyruvate metabolism
ANQ20511.1, ANQ23468.1, ANQ23470.1, dld, lldD -> Lactate oxidation, and Pyruvate kinase
pckA, ANQ22575.1, ANQ22576.1, oadG, ppc, ANQ24324.1 -> Phosphoenolpyruvate carboxykinase activity, and Decarboxylation-driven active transmembrane transporter activity
lipA, lipB, ANQ20833.1, ANQ20938.1, ANQ20939.1, ANQ22550.1, aceF, ANQ23650.1, pdhA, ANQ24312.1, ANQ24313.1, pdhA-2 -> Mixed, incl. Protein lipoylation, and Dehydrogenase, E1 component
ANQ22550.1, aceF, pdhA, ANQ24312.1, ANQ24313.1, pdhA-2 -> Mixed, incl. acetyl-CoA biosynthetic process from pyruvate, and Pyridine nucleotide-disulphide oxidoreductase, class I, active site
grcA, ANQ21005.1, PflA, ANQ23095.1, ANQ21123.1, ANQ21716.1, ANQ21880.1, ANQ22169.1, ANQ23424.1, ANQ23425.1, ANQ24191.1, ANQ24192.1, ANQ24222.1, ANQ24254.1, ANQ24435.1, ANQ24477.1, ANQ24502.1, ANQ24594.1 -> Mixed, incl. Chloroalkane and chloroalkene degradation, and Organic radical
ANQ21716.1, ANQ21880.1, ANQ22169.1, ANQ23424.1, ANQ23425.1, ANQ24222.1, ANQ24254.1, ANQ24435.1, ANQ24477.1, ANQ24502.1, ANQ24594.1 -> Mixed, incl. Naphthalene degradation, and Alcohol dehydrogenase, zinc-type, conserved site
ANQ21716.1, ANQ21880.1, ANQ22169.1, ANQ24435.1, ANQ24502.1 -> Naphthalene degradation, and Alcohol dehydrogenase, zinc-type, conserved site
grcA, ANQ21005.1, PflA, ANQ23095.1, ANQ21123.1, ANQ24191.1, ANQ24192.1 -> Organic radical, and Radical-activating enzyme, conserved site
ANQ21283.1, ANQ24052.1, ANQ24393.1, ANQ24394.1, ANQ24396.1, ANQ24399.1 -> Mixed, incl. succinate-CoA ligase activity, and Mutator MutT-like
ANQ21374.1, PdhR, fni, ANQ23803.1, ANQ24400.1, ANQ24814.1 -> Mixed, incl. This entry represents the C-terminal ligand binding domain of many members of the GntR family. This domain probably binds to a range of effector molecules that regulate the transcription of genes through the action of the N-terminal DNA-binding ..., and NADPH binding
rplQ, rplU, rpmA, rplS, rpsP -> Ribosome
ANQ20512.1, plsY, ANQ21228.1, fabV, ANQ21498.1, fabA, ANQ22069.1, acpP, fabG, ANQ22071.1, fabH, plsX, ANQ22186.1, aqpZ, ANQ22223.1, ANQ22225.1, ANQ22437.1, GlpT, ANQ22439.1, glpK, ANQ22441.1, GlpD, ANQ22654.1, ANQ22656.1, ANQ22657.1, ANQ22665.1, ANQ22683.1, gpsA, plsB, ANQ22953.1, ANQ23233.1, ANQ24864.1, ANQ23430.1, ANQ23431.1, ANQ24868.1, ANQ23643.1, ANQ23644.1, ANQ23645.1, ANQ23655.1, ANQ23706.1, ANQ23708.1, ANQ23709.1, ANQ24117.1, fabH-2, fabV-2, ANQ24316.1, ANQ24323.1, fabG-3, BA893_22510, ANQ24676.1, ANQ24677.1, ANQ24678.1, ANQ24679.1 -> Mixed, incl. Fatty acid biosynthetic process, and Glycerophospholipid metabolism
ANQ20512.1, plsY, ANQ21228.1, fabV, ANQ21498.1, fabA, ANQ22069.1, acpP, fabG, ANQ22071.1, fabH, plsX, ANQ22186.1, aqpZ, ANQ22223.1, ANQ22225.1, ANQ22437.1, GlpT, ANQ22439.1, glpK, ANQ22441.1, GlpD, ANQ22654.1, ANQ22665.1, ANQ22683.1, gpsA, plsB, ANQ22953.1, ANQ23233.1, ANQ24864.1, ANQ23430.1, ANQ23431.1, ANQ24868.1, ANQ23655.1, ANQ23706.1, ANQ23708.1, ANQ23709.1, ANQ24117.1, fabH-2, fabV-2, ANQ24316.1, ANQ24323.1, fabG-3, BA893_22510, ANQ24676.1, ANQ24677.1, ANQ24678.1, ANQ24679.1 -> Mixed, incl. Fatty acid biosynthetic process, and Glycerophospholipid metabolism
plsY, ANQ21228.1, fabV, fabA, ANQ22069.1, acpP, fabG, ANQ22071.1, fabH, plsX, ANQ22225.1, ANQ22654.1, ANQ22683.1, gpsA, plsB, ANQ23233.1, ANQ23655.1, ANQ24117.1, fabH-2, fabV-2, ANQ24323.1, fabG-3, ANQ24676.1, ANQ24677.1, ANQ24678.1, ANQ24679.1 -> Fatty acid synthase activity, and Phospholipid biosynthesis
plsY, ANQ21228.1, fabV, fabA, ANQ22069.1, acpP, fabG, ANQ22071.1, fabH, plsX, ANQ22225.1, ANQ22683.1, gpsA, plsB, ANQ23233.1, ANQ23655.1, ANQ24117.1, fabH-2, fabV-2, ANQ24323.1, fabG-3 -> Fatty acid synthase activity, and Phospholipid biosynthesis
ANQ21228.1, fabA, ANQ22069.1, acpP, fabG, ANQ22071.1, fabH, ANQ22225.1, ANQ23655.1, fabH-2, ANQ24323.1, fabG-3 -> Fatty acid synthase activity, and Acyl carrier activity
ANQ22069.1, fabG, ANQ22071.1, fabH, ANQ22225.1, fabH-2 -> 3-oxoacyl-[acyl-carrier-protein] synthase activity, and Acyl transferase
plsY, plsX, ANQ22683.1, gpsA, plsB -> Phospholipid biosynthesis
ANQ22654.1, ANQ24676.1, ANQ24677.1, ANQ24678.1, ANQ24679.1 -> Fatty acid elongation, and RmlD substrate binding domain
ANQ20512.1, ANQ21498.1, ANQ22186.1, aqpZ, ANQ22223.1, ANQ22437.1, GlpT, ANQ22439.1, glpK, ANQ22441.1, GlpD, ANQ22665.1, ANQ22953.1, ANQ24864.1, ANQ23430.1, ANQ23431.1, ANQ24868.1, ANQ24316.1, BA893_22510 -> Mixed, incl. DeoR C-terminal sensor domain, and Fluid transport
ANQ20512.1, ANQ21498.1, ANQ22186.1, ANQ22223.1, ANQ22665.1, ANQ24864.1, ANQ23430.1, ANQ23431.1, ANQ24316.1, BA893_22510 -> DeoR C-terminal sensor domain, and Bacterial inner membrane protein
